Pathway: Nucleotide excision repair - Xanthomonas prunicola
KEGG pathway xpr03420
Organism: Xanthomonas prunicola (Prokaryotes > Bacteria > other Gammaproteobacteria > Xanthomonas)
Derived from the reference map by orthology, which does not show that the pathway is active here.
Class: Genetic Information Processing > Replication and repair

Nucleotide excision repair (NER) is a mechanism to recognize and repair bulky DNA damage caused by compounds, environmental carcinogens, and exposure to UV-light. In humans hereditary defects in the NER pathway are linked to at least three diseases: xeroderma pigmentosum (XP), Cockayne syndrome (CS), and trichothiodystrophy (TTD). The repair of damaged DNA involves at least 30 polypeptides within two different sub-pathways of NER known as transcription-coupled repair (TCR-NER) and global genome repair (GGR-NER). TCR refers to the expedited repair of lesions located in the actively transcribed strand of genes by RNA polymerase II (RNAP II). In GGR-NER the first step of damage recognition involves XPC-hHR23B complex together with XPE complex (in prokaryotes, uvrAB complex). The following steps of GGR-NER and TCR-NER are similar.

Genes:
mfd (MUG10_17550): transcription-repair coupling factor [K03723; EC 5.6.2.4]
uvrA (MUG10_03555): excinuclease ABC subunit UvrA [K03701]
MUG10_03935: excinuclease ABC subunit UvrA [K03701]
uvrB (MUG10_18575): excinuclease ABC subunit UvrB [K03702]
uvrC (MUG10_20550): excinuclease ABC subunit UvrC [K03703]
uvrD (MUG10_11475): DNA helicase II [K03657; EC 5.6.2.4]
MUG10_20920: ATP-dependent helicase [K03657; EC 5.6.2.4]
polA (MUG10_11565): DNA polymerase I [K02335; EC 2.7.7.7]
ligA (MUG10_01315): NAD-dependent DNA ligase LigA [K01972; EC 6.5.1.2]
